Folate biosynthesis in unclassified Prevotella (metagenomic species pangenome msp_1824)
Subsystem of Gut microbiome atlas model msp_1824, a genome-scale metabolic model of unclassified Prevotella (metagenomic species pangenome msp_1824). It holds 14 reactions.
The model file names no subsystems; reactions are grouped by the subsystem or pathway that their identifiers have in BiGG, VMH, KEGG or MetaCyc, so a group may be only a fragment of its pathway.

reaction | equation | compartment | EC | gene rule | PMID
rxn00302: GTP 7,8-8,9-dihydrolase | H2O + GTP → Formamidopyrimidine nucleoside triphosphate | cytosol | 3.5.4.16 | - | -
rxn03419: Formamidopyrimidine nucleoside triphosphate 7,8-8,9-dihydrolase | H2O + Formamidopyrimidine nucleoside triphosphate ⇌ Formate + H+ + 2,5-Diaminopyrimidine nucleoside triphosphate | cytosol | 3.5.4.16 | - | -
rxn03421: GTP 7,8-8,9-dihydrolase | 2,5-Diaminopyrimidine nucleoside triphosphate ⇌ 2,5-Diamino-6-(5'-triphosphoryl-3',4'-trihydroxy-2'-oxopentyl)- amino-4-oxopyrimidine | cytosol | 3.5.4.16, 6.-.-.- | - | -
rxn03174: 2-Amino-4-hydroxy-6-(erythro-1,2,3-trihydroxypropyl) | 2,5-Diamino-6-(5'-triphosphoryl-3',4'-trihydroxy-2'-oxopentyl)- amino-4-oxopyrimidine → H2O + 7,8-Dihydroneopterin 3'-triphosphate | cytosol | 3.5.4.16 | - | -
rxn02986: 2-Amino-4-hydroxy-6-(erythro-1,2,3-trihydroxypropyl) | 7,8-Dihydroneopterin 3'-triphosphate ⇌ H+ + Triphosphate + 6-Pyruvoyltetrahydropterin | cytosol | 4.2.3.12 | - | -
rxn03167: 2-Amino-4-hydroxy-6-(erythro-1,2,3-trihydroxypropyl) | 3 H2O + 7,8-Dihydroneopterin 3'-triphosphate → 3 Phosphate + 3 H+ + Dihydroneopterin | cytosol | 3.1.3.1 | - | -
rxn02504: 2-Amino-4-hydroxy-6-(D-erythro-1,2,3-trihydroxypropyl)-7,8- | Dihydroneopterin ⇌ Glycolaldehyde + 6-hydroxymethyl dihydropterin | cytosol | 4.1.2.25 | - | -
rxn02200: 2-Amino-4-hydroxy-6-hydroxymethyl-7,8-dihydropteridine:4- | ABEE + 6-hydroxymethyl dihydropterin → H2O + Dihydropteroate | cytosol | 2.5.1.15 | - | -
rxn01603: 7,8-dihydropteroate:L-glutamate ligase (ADP-forming) | ATP + L-Glutamate + Dihydropteroate → ADP + Phosphate + H+ + Dihydrofolate | cytosol | 6.3.2.12, 6.3.2.17 | - | -
rxn02503: ATP:2-amino-4-hydroxy-6-hydroxymethyl-7,8-dihydropteridine | ATP + 6-hydroxymethyl dihydropterin → AMP + 2-Amino-4-hydroxy-6-hydroxymethyl-7-8-dihydropteridinediphosphate | cytosol | 2.7.6.3 | - | -
rxn02201: 2-Amino-4-hydroxy-6-hydroxymethyl-7,8-dihydropteridine- | ABEE + 2-Amino-4-hydroxy-6-hydroxymethyl-7-8-dihydropteridinediphosphate → PPi + Dihydropteroate | cytosol | 2.5.1.15 | - | -
rxn00689: Tetrahydrofolate:L-glutamate gamma-ligase (ADP-forming) | ATP + L-Glutamate + Tetrahydrofolate → ADP + Phosphate + H+ + THF-L-glutamate | cytosol | 6.3.2.17 | - | -
rxn01313: NADH:6,7-dihydropteridine oxidoreductase | NADH + H+ + Dihydrobiopterin → NAD + Tetrahydrobiopterin | cytosol | 1.5.1.34 | - | -
rxn01314: NADPH:6,7-dihydropteridine oxidoreductase | NADPH + H+ + Dihydrobiopterin → NADP + Tetrahydrobiopterin | cytosol | 1.5.1.34 | - | -